Organism: Synchytrium endobioticum. Proteins placed by automatic annotation (unreviewed entries).

Other members. Genes: SeMB42_g06172 (A0A507D0Z9)

Pathway: L-alanine degradation via transaminase pathway (amino-acid degradation) in Synchytrium endobioticum.
